A KEGG organism pathway
Organism: Hymenobacter taeanensis (Prokaryotes > Bacteria > Bacteroidota > Hymenobacter)
Genes are placed on KEGG's reference pathway by orthology. The organism may not use every step.

Reactions
* 4-Hydroxybenzaldehyde => 4-Hydroxybenzoate. 4-Hydroxybenzaldehyde + NADP+ + H2O <=> 4-Hydroxybenzoate + NADPH + H+ (R01294, EC 1.2.1.96). Catalysed by 4-hydroxybenzaldehyde dehydrogenase (NADP+): HMJ29_04580.
* 3-Chloro-2-methyldienelactone => 3-Chloro-2-methylmaleylacetate. 3-Chloro-2-methyldienelactone + H2O <=> 3-Chloro-2-methylmaleylacetate (R09220, EC 3.1.1.45). Catalysed by carboxymethylenebutenolidase: HMJ29_19445.
* 2-Chloro-5-methyl-cis-dienelactone => 2-Chloro-5-methylmaleylacetate. 2-Chloro-5-methyl-cis-dienelactone + H2O <=> 2-Chloro-5-methylmaleylacetate (R09222, EC 3.1.1.45). Catalysed by carboxymethylenebutenolidase: HMJ29_19445.
* 4-Hydroxy-3-methylbenzaldehyde => 4-Hydroxy-3-methylbenzoate. 4-Hydroxy-3-methylbenzaldehyde + NADP+ + H2O <=> 4-Hydroxy-3-methylbenzoate + NADPH + H+ (R11195, EC 1.2.1.96). Catalysed by 4-hydroxybenzaldehyde dehydrogenase (NADP+): HMJ29_04580.

The pathway described above: Toluene degradation - Hymenobacter taeanensis
KEGG pathway hts00623
Class: Metabolism > Xenobiotics biodegradation and metabolism
